# Cysteine and methionine metabolism - Legionella cherrii
KEGG pathway lcj00270
Organism: Legionella cherrii (Prokaryotes > Bacteria > other Gammaproteobacteria > Legionella)
The steps and any description are KEGG's general ones. This genome's genes are matched to them by orthology.
Class: Metabolism > Amino acid metabolism

Cysteine and methionine are sulfur-containing amino acids. Cysteine is synthesized from serine through different pathways in different organism groups. In bacteria and plants, cysteine is converted from serine (via acetylserine) by transfer of hydrogen sulfide. In animals, methionine-derived homocysteine is used as sulfur source and its condensation product with serine (cystathionine) is converted to cysteine. Cysteine is metabolized to pyruvate in multiple routes. Methionine is an essential amino acid, which animals cannot synthesize. In bacteria and plants, methionine is synthesized from aspartate. S-Adenosylmethionine (SAM), synthesized from methionine and ATP, is a methyl group donor in many important transfer reactions including DNA methylation for regulation of gene expression. SAM may also be used to regenerate methionine in the methionine salvage pathway.

Methionine degradation (module M00035, partly present)
(1) L-Methionine => S-Adenosyl-L-methionine. Orthophosphate + Diphosphate + S-Adenosyl-L-methionine <=> ATP + L-Methionine + H2O (R00177, EC 2.5.1.6). Catalysed by S-adenosylmethionine synthetase: metK (NCTC11976_03040).
(2) S-Adenosyl-L-methionine => S-Adenosyl-L-homocysteine. Reaction R04858. No gene is listed for this step.
(3) S-Adenosyl-L-homocysteine => L-Homocysteine. S-Adenosyl-L-homocysteine + H2O <=> Adenosine + L-Homocysteine (R00192, EC 3.13.2.1). Catalysed by adenosylhomocysteinase: ahcY (NCTC11976_01890), sahH (NCTC11976_03039).
(4) L-Serine + L-Homocysteine => L-Cystathionine. Reaction R01290. No gene is listed for this step.

Further reactions
* S-Adenosylmethioninamine => 5'-Methylthioadenosine. S-Adenosylmethioninamine + Putrescine <=> 5'-Methylthioadenosine + Spermidine (R01920, EC 2.5.1.16). Catalysed by spermidine synthase: NCTC11976_00946.
* 5'-Methylthioadenosine => S-Methyl-5-thio-D-ribose 1-phosphate. 5'-Methylthioadenosine + Orthophosphate <=> Adenine + S-Methyl-5-thio-D-ribose 1-phosphate (R01402, EC 2.4.2.28). Catalysed by purine-nucleoside/S-methyl-5'-thioadenosine phosphorylase / adenosine deaminase: yfiH (NCTC11976_01993).
* 2-Hydroxy-3-keto-5-methylthiopentenyl-1-phosphate => 1,2-Dihydroxy-5-(methylthio)pent-1-en-3-one. 2-Hydroxy-3-keto-5-methylthiopentenyl-1-phosphate + H2O <=> 1,2-Dihydroxy-5-(methylthio)pent-1-en-3-one + Orthophosphate (R07394, EC 3.1.3.87). Catalysed by 2-hydroxy-3-keto-5-methylthiopentenyl-1-phosphate phosphatase: mtnX (NCTC11976_02520).
* L-Aspartate => 4-Phospho-L-aspartate. ATP + L-Aspartate <=> ADP + 4-Phospho-L-aspartate (R00480, EC 2.7.2.4). Catalysed by bifunctional diaminopimelate decarboxylase / aspartate kinase: lysAC_1 (NCTC11976_01892), lysAC_2 (NCTC11976_01898).
* 4-Phospho-L-aspartate => L-Aspartate 4-semialdehyde. L-Aspartate 4-semialdehyde + Orthophosphate + NADP+ <=> 4-Phospho-L-aspartate + NADPH + H+ (R02291, EC 1.2.1.11). Catalysed by aspartate-semialdehyde dehydrogenase: asd (NCTC11976_01326).
* L-Cystathionine => L-Homocysteine. L-Cystathionine + H2O <=> L-Homocysteine + Ammonia + Pyruvate (R01286, EC 4.4.1.13). Catalysed by cysteine-S-conjugate beta-lyase: metC (NCTC11976_01631).
* O-Acetyl-L-serine + Hydrogen sulfide => L-Cysteine. O-Acetyl-L-serine + Hydrogen sulfide <=> L-Cysteine + Acetate (R00897, EC 2.5.1.47). Catalysed by cysteine synthase: cysK (NCTC11976_00733).
* 5'-Methylthioadenosine => 5'-S-Methyl-5'-thioinosine. 5'-Methylthioadenosine + H2O <=> 5'-S-Methyl-5'-thioinosine + Ammonia (R09660, EC 3.5.4.31). Catalysed by 5-methylthioadenosine/S-adenosylhomocysteine deaminase: triA (NCTC11976_01199).
* S-Inosyl-L-homocysteine => S-Adenosyl-L-homocysteine. S-Adenosyl-L-homocysteine + H2O <=> S-Inosyl-L-homocysteine + Ammonia (R00193, EC 3.5.4.28). Catalysed by 5-methylthioadenosine/S-adenosylhomocysteine deaminase: triA.
* (S)-2-Aminobutanoate => gamma-L-Glutamyl-L-2-aminobutyrate. ATP + L-Glutamate + (S)-2-Aminobutanoate <=> ADP + Orthophosphate + gamma-L-Glutamyl-L-2-aminobutyrate (R10993, EC 6.3.2.2). Catalysed by glutamate---cysteine ligase: gshA (NCTC11976_01857).
* gamma-L-Glutamyl-L-2-aminobutyrate => Ophthalmate. ATP + gamma-L-Glutamyl-L-2-aminobutyrate + Glycine <=> ADP + Orthophosphate + Ophthalmate (R10994, EC 6.3.2.3). Catalysed by glutathione synthase: gshB (NCTC11976_01858).
* 2-Oxobutanoate <=> (S)-2-Aminobutanoate. L-Alanine + 2-Oxobutanoate <=> Pyruvate + (S)-2-Aminobutanoate (R10992, EC 2.6.1.44). Catalysed by alanine-glyoxylate transaminase / (R)-3-amino-2-methylpropionate-pyruvate transaminase: dgdA (NCTC11976_02502).
* L-Cysteine <=> Pyruvate. L-Cysteine + H2O <=> Hydrogen sulfide + Pyruvate + Ammonia (R00782, EC 4.4.1.13). Catalysed by cysteine-S-conjugate beta-lyase: metC.
* 3-Sulfino-L-alanine => 3-Sulfinylpyruvate. 3-Sulfino-L-alanine + 2-Oxoglutarate <=> 3-Sulfinylpyruvate + L-Glutamate (R02619, EC 2.6.1.1). Catalysed by aspartate aminotransferase: aspB (NCTC11976_00098), NCTC11976_00585.
* L-Cysteine <=> Mercaptopyruvate. L-Cysteine + 2-Oxoglutarate <=> Mercaptopyruvate + Glutamate (R00896, EC 2.6.1.1). Catalysed by aspartate aminotransferase: aspB, NCTC11976_00585.
* L-Cysteate <=> 3-Sulfopyruvate. L-Cysteate + 2-Oxoglutarate <=> 3-Sulfopyruvate + L-Glutamate (R02433, EC 2.6.1.1). Catalysed by aspartate aminotransferase: aspB, NCTC11976_00585.
* L-Cystine => Thiocysteine. L-Cystine + H2O <=> Pyruvate + Ammonia + Thiocysteine (R02408, EC 4.4.1.13). Catalysed by cysteine-S-conjugate beta-lyase: metC.
* L-Serine => Dehydroalanine. L-Serine <=> Dehydroalanine + H2O (R00590, EC 4.3.1.17). Catalysed by L-serine dehydratase: sdhL (NCTC11976_02799).
* O-Phospho-L-serine <=> 3-Phosphonooxypyruvate. O-Phospho-L-serine + 2-Oxoglutarate <=> 3-Phosphonooxypyruvate + L-Glutamate (R04173, EC 2.6.1.52). Catalysed by phosphoserine aminotransferase: serC (NCTC11976_02417).
* 3-Phosphonooxypyruvate <=> 3-Phospho-D-glycerate. 3-Phospho-D-glycerate + NAD+ <=> 3-Phosphonooxypyruvate + NADH + H+ (R01513, EC 1.1.1.95). Catalysed by D-3-phosphoglycerate dehydrogenase / 2-oxoglutarate reductase: serA (NCTC11976_01508).
* O-Phospho-L-serine => L-Cysteine. O-Phospho-L-serine + Hydrogen sulfide <=> L-Cysteine + Orthophosphate (R07274, EC 2.5.1.47). Catalysed by cysteine synthase: cysK.
* L-Methionine S-oxide => L-Methionine. L-Methionine + Thioredoxin disulfide + H2O <=> L-Methionine S-oxide + Thioredoxin (R02025, EC 1.8.4.14). Catalysed by L-methionine (R)-S-oxide reductase: mnmC_3 (NCTC11976_02194).
* (2R)-3-Sulfolactate <=> 3-Sulfopyruvate. (2R)-3-Sulfolactate + NAD+ <=> 3-Sulfopyruvate + NADH + H+ (R07136, EC 1.1.1.37). Catalysed by malate dehydrogenase: mdh_1 (NCTC11976_01289).
